Pathway: Tryptophan metabolism - Actinospongiicola halichondriae
KEGG pathway ahai00380
Organism: Actinospongiicola halichondriae (Prokaryotes > Bacteria > Actinomycetota > Actinospongiicola)
Genes are placed on KEGG's reference pathway by orthology. The organism may not use every step.
Only part of this genome's gene assignments is listed here.
Class: Metabolism > Amino acid metabolism

## Reactions
  5-Hydroxy-L-tryptophan => Serotonin. 5-Hydroxy-L-tryptophan <=> Serotonin + CO2 (R02701, EC 4.1.1.28). Catalysed by aromatic-L-amino-acid/L-tryptophan decarboxylase: AB8619_15850.
  L-Tryptophan => Tryptamine. L-Tryptophan <=> Tryptamine + CO2 (R00685, EC 4.1.1.105, 4.1.1.28). Catalysed by aromatic-L-amino-acid/L-tryptophan decarboxylase: AB8619_15850.
  3-Hydroxyanthranilate => Cinnavalininate. 2 3-Hydroxyanthranilate + 4 Oxygen <=> Cinnavalininate + 2 Superoxide + 2 Hydrogen peroxide + 2 H+ (R02670, EC 1.11.1.21). Catalysed by catalase-peroxidase: katG (AB8619_15080).
  Indole-3-acetaldehyde => Indole-3-acetate. Indole-3-acetaldehyde + NAD+ + H2O <=> Indole-3-acetate + NADH + H+ (R02678, EC 1.2.1.3). Catalysed by aldehyde dehydrogenase (NAD+): AB8619_01885.
  2-Oxoadipate => Glutaryl-CoA. 2-Oxoadipate + CoA + NAD+ <=> Glutaryl-CoA + CO2 + NADH + H+ (R01933, EC 1.2.1.-). Catalysed by dihydrolipoyl dehydrogenase: lpdA (AB8619_12900).
  5-Hydroxykynurenine => 5-Hydroxykynurenamine. 5-Hydroxykynurenamine + CO2 <=> 5-Hydroxykynurenine (R04909, EC 4.1.1.28). Catalysed by aromatic-L-amino-acid/L-tryptophan decarboxylase: AB8619_15850.
  5-Hydroxyindoleacetaldehyde => 5-Hydroxyindoleacetate. 5-Hydroxyindoleacetaldehyde + NAD+ + H2O <=> 5-Hydroxyindoleacetate + H+ + NADH (R04903, EC 1.2.1.3). Catalysed by aldehyde dehydrogenase (NAD+): AB8619_01885.
